One subsystem of EMBL GEMs Streptomyces prasinopilosus NRRL B 2711, a genome-scale metabolic model of Streptomyces prasinopilosus NRRL B 2711: 51 reactions and 16 genes.
The model file names no subsystems; reactions are grouped by the subsystem or pathway that their identifiers have in BiGG, VMH, KEGG or MetaCyc, so a group may be only a fragment of its pathway.

1. 2-acyl-glycerophospho-ethanolamine acyltransferase (n-C12:0)
   2-Acyl-sn-glycero-3-phosphoethanolamine (n-C12:0) + ATP + Dodecanoate (n-C12:0) → AMP + Phosphatidylethanolamine (didodecanoyl, n-C12:0) + Diphosphate  (cytosol)
   Genes: WP_055574594.1 or WP_055694221.1

2. 2-acyl-glycerophospho-ethanolamine acyltransferase (n-C14:0)
   2-Acyl-sn-glycero-3-phosphoethanolamine (n-C14:0) + ATP + Tetradecanoate (n-C14:0) → AMP + Phosphatidylethanolamine (ditetradecanoyl, n-C14:0) + Diphosphate  (cytosol)
   Genes: WP_055574594.1 or WP_055694221.1

3. 2-acyl-glycerophospho-ethanolamine acyltransferase (n-C16:0), EC 2.3.1.40
   2-Acyl-sn-glycero-3-phosphoethanolamine (n-C16:0) + ATP + Hexadecanoate (n-C16:0) → AMP + Phosphatidylethanolamine (dihexadecanoyl, n-C16:0) + Diphosphate  (cytosol)
   Genes: WP_055574594.1 or WP_055694221.1

4. 2-acyl-glycerophospho-glycerol acyltransferase (n-C12:0)
   2-Acyl-sn-glycero-3-phosphoglycerol (n-C12:0) + ATP + Dodecanoate (n-C12:0) → AMP + Phosphatidylglycerol (didodecanoyl, n-C12:0) + Diphosphate  (cytosol)
   Genes: WP_055574594.1 or WP_055694221.1

5. 2-acyl-glycerophospho-glycerol acyltransferase (n-C14:0)
   2-Acyl-sn-glycero-3-phosphoglycerol (n-C14:0) + ATP + Tetradecanoate (n-C14:0) → AMP + Phosphatidylglycerol (ditetradecanoyl, n-C14:0) + Diphosphate  (cytosol)
   Genes: WP_055574594.1 or WP_055694221.1

6. 2-acyl-glycerophospho-glycerol acyltransferase (n-C16:0)
   2-Acyl-sn-glycero-3-phosphoglycerol (n-C16:0) + ATP + Hexadecanoate (n-C16:0) → AMP + Phosphatidylglycerol (dihexadecanoyl, n-C16:0) + Diphosphate  (cytosol)
   Genes: WP_055574594.1 or WP_055694221.1

7. Acyl-(acyl carrier protein):phosphate acyltransferase (C14:1)
   H+ + Phosphate + Cis-tetradec-7-enoyl-[acyl-carrier protein] (n-C14:1) → Acyl carrier protein + Tetradecanoyl-phosphate (n-C14:1)  (cytosol)

8. Acylphosphatase (C14:1)
   H2O + Tetradecanoyl-phosphate (n-C14:1) → 2 H+ + Phosphate + Tetradecenoate (n-C14:1)  (cytosol)
   Genes: WP_055572314.1

9. 2-acyl-glycerophospho-ethanolamine acyltransferase (n-C14:1)
   2-Acyl-sn-glycero-3-phosphoethanolamine (n-C14:1) + ATP + Tetradecenoate (n-C14:1) → AMP + Phosphatidylethanolamine (ditetradec-7-enoyl, n-C14:1) + Diphosphate  (cytosol)
   Genes: WP_055574594.1 or WP_055694221.1

10. 2-acyl-glycerophospho-glycerol acyltransferase (n-C14:1)
   2-Acyl-sn-glycero-3-phosphoglycerol (n-C14:1) + ATP + Tetradecenoate (n-C14:1) → AMP + Phosphatidylglycerol (ditetradec-7-enoyl, n-C14:1) + Diphosphate  (cytosol)
   Genes: WP_055574594.1 or WP_055694221.1

11. Acyl-(acyl carrier protein):phosphate acyltransferase (C16:1)
   H+ + Cis-hexadec-9-enoyl-[acyl-carrier protein] (n-C16:1) + Phosphate → Acyl carrier protein + Hexadecanoyl-phosphate (n-C16:1)  (cytosol)

12. Acylphosphatase (C16:1)
   H2O + Hexadecanoyl-phosphate (n-C16:1) → 2 H+ + Hexadecenoate (n-C16:1) + Phosphate  (cytosol)
   Genes: WP_055572314.1

13. 2-acyl-glycerophospho-ethanolamine acyltransferase (n-C16:1)
   2-Acyl-sn-glycero-3-phosphoethanolamine (n-C16:1) + ATP + Hexadecenoate (n-C16:1) → AMP + Phosphatidylethanolamine (dihexadec-9enoyl, n-C16:1) + Diphosphate  (cytosol)
   Genes: WP_055574594.1 or WP_055694221.1

14. 2-acyl-glycerophospho-glycerol acyltransferase (n-C16:1)
   2-Acyl-sn-glycero-3-phosphoglycerol (n-C16:1) + ATP + Hexadecenoate (n-C16:1) → AMP + Phosphatidylglycerol (dihexadec-9-enoyl, n-C16:1) + Diphosphate  (cytosol)
   Genes: WP_055574594.1 or WP_055694221.1

15. Acyl-(acyl carrier protein):phosphate acyltransferase (C18:0)
   H+ + Octadecanoyl-ACP (n-C18:0ACP) + Phosphate → Acyl carrier protein + Octadecanoyl-phosphate (n-C18:0)  (cytosol)

16. Acylphosphatase (C18:0)
   H2O + Octadecanoyl-phosphate (n-C18:0) → 2 H+ + Octadecanoate (n-C18:0) + Phosphate  (cytosol)
   Genes: WP_055572314.1

17. 2-acyl-glycerophospho-ethanolamine acyltransferase (n-C18:0), EC 2.3.1.40
   2-Acyl-sn-glycero-3-phosphoethanolamine (n-C18:0) + ATP + Octadecanoate (n-C18:0) → AMP + Phosphatidylethanolamine (dioctadecanoyl, n-C18:0) + Diphosphate  (cytosol)
   Genes: WP_055574594.1 or WP_055694221.1

18. 2-acyl-glycerophospho-glycerol acyltransferase (n-C18:0)
   2-Acyl-sn-glycero-3-phosphoglycerol (n-C18:0) + ATP + Octadecanoate (n-C18:0) → AMP + Phosphatidylglycerol (dioctadecanoyl, n-C18:0) + Diphosphate  (cytosol)
   Genes: WP_055574594.1 or WP_055694221.1

19. Acyl-(acyl carrier protein):phosphate acyltransferase (C18:1)
   H+ + Cis-octadec-11-enoyl-[acyl-carrier protein] (n-C18:1) + Phosphate → Acyl carrier protein + Octadecanoyl-phosphate (n-C18:1)  (cytosol)

20. Acylphosphatase (C18:1)
   H2O + Octadecanoyl-phosphate (n-C18:1) → 2 H+ + Octadecenoate (n-C18:1) + Phosphate  (cytosol)
   Genes: WP_055572314.1

21. 2-acyl-glycerophospho-ethanolamine acyltransferase (n-C18:1)
   2-Acyl-sn-glycero-3-phosphoethanolamine (n-C18:1) + ATP + Octadecenoate (n-C18:1) → AMP + Phosphatidylethanolamine (dioctadec-11-enoyl, n-C18:1) + Diphosphate  (cytosol)
   Genes: WP_055574594.1 or WP_055694221.1

22. 2-acyl-glycerophospho-glycerol acyltransferase (n-C18:1)
   2-Acyl-sn-glycero-3-phosphoglycerol (n-C18:1) + ATP + Octadecenoate (n-C18:1) → AMP + Phosphatidylglycerol (dioctadec-11-enoyl, n-C18:1) + Diphosphate  (cytosol)
   Genes: WP_055574594.1 or WP_055694221.1

23. Aldose reductase (acetol)
   Acetol + H+ + NADH → (R)-Propane-1,2-diol + NAD+  (cytosol)

24. Diacylglycerol kinase (n-C16:0), EC 2.7.1.107
   1,2-Diacyl-sn-glycerol (dihexadecanoyl, n-C16:0) + ATP → ADP + H+ + 1,2-dihexadecanoyl-sn-glycerol 3-phosphate  (cytosol)
   Genes: WP_055571216.1

25. CDP-diacylglycerol synthetase (n-C16:0), EC 2.7.7.41
   CTP + H+ + 1,2-dihexadecanoyl-sn-glycerol 3-phosphate → CDP-1,2-dihexadecanoylglycerol + Diphosphate  (cytosol)
   Genes: WP_055694371.1

26. Phosphatidylglycerol synthase (n-C16:0), EC 2.7.8.5
   CDP-1,2-dihexadecanoylglycerol + Glycerol 3-phosphate → CMP + H+ + Phosphatidylglycerophosphate (dihexadecanoyl, n-C16:0)  (cytosol)
   Genes: WP_055571454.1 or WP_055694023.1

27. Glycerophosphodiester phosphodiesterase (Glycerophosphocholine), EC 3.1.4.46
   Sn-Glycero-3-phosphocholine + H2O → Choline + Glycerol 3-phosphate + H+  (cytosol)
   Genes: WP_055570552.1

28. Glycerol-3-phosphate acyltransferase (C16:0), EC 2.3.1.15
   Glycerol 3-phosphate + Palmitoyl-ACP (n-C16:0ACP) → 1-hexadecanoyl-sn-glycerol 3-phosphate + Acyl carrier protein  (cytosol)

29. 1-hexadecanoyl-sn-glycerol 3-phosphate O-acyltransferase (n-C16:0), EC 2.3.1.51
   1-hexadecanoyl-sn-glycerol 3-phosphate + Palmitoyl-ACP (n-C16:0ACP) → Acyl carrier protein + 1,2-dihexadecanoyl-sn-glycerol 3-phosphate  (cytosol)
   Genes: WP_055693880.1

30. Glycerol-3-phosphate dehydrogenase (NAD), EC 1.1.1.94
   Glycerol 3-phosphate + NAD+ ⇌ Dihydroxyacetone phosphate + H+ + NADH  (cytosol)
   Genes: WP_055572417.1 or WP_055694999.1 or WP_055695023.1 or WP_055695632.1

31. Glycerophosphodiester phosphodiesterase (Glycerophosphocholine), EC 3.1.4.46
   Sn-Glycero-3-phosphocholine + H2O → Choline + Glycerol 3-phosphate + H+  (periplasm)

32. Glycerophosphodiester phosphodiesterase (Glycerophosphoethanolamine), EC 3.1.4.46
   Sn-Glycero-3-phosphoethanolamine + H2O → Ethanolamine + Glycerol 3-phosphate + H+  (cytosol)
   Genes: WP_055570552.1 or WP_055574358.1 or WP_055695362.1 or WP_055695847.1

33. Glycerophosphodiester phosphodiesterase (Glycerophosphoglycerol), EC 3.1.4.46
   Glycerophosphoglycerol + H2O → Glycerol + Glycerol 3-phosphate + H+  (cytosol)
   Genes: WP_055570552.1

34. Phosphatidate phosphatase (periplasmic, n-C16:0), EC 3.1.3.4
   H2O + 1,2-dihexadecanoyl-sn-glycerol 3-phosphate → 1,2-Diacyl-sn-glycerol (dihexadecanoyl, n-C16:0) + Phosphate  (periplasm)

35. Phosphatidylglycerol phosphate phosphatase (periplasm, n-C16:0), EC 3.1.3.27
   H2O + Phosphatidylglycerophosphate (dihexadecanoyl, n-C16:0) → Phosphatidylglycerol (dihexadecanoyl, n-C16:0) + Phosphate  (periplasm)

36. Phospholipase A1 (phosphatidylglycerol, n-C16:0) (periplasm)
   H2O + Phosphatidylglycerol (dihexadecanoyl, n-C16:0) → 2-Acyl-sn-glycero-3-phosphoglycerol (n-C16:0) + H+ + Hexadecanoate (n-C16:0)  (periplasm)

37. Phospholipase A2 (phosphatidylglycerol, n-C16:0) (periplasm)
   H2O + Phosphatidylglycerol (dihexadecanoyl, n-C16:0) → 1-Acyl-sn-glycero-3-phosphoglycerol (n-C16:0) + H+ + Hexadecanoate (n-C16:0)  (periplasm)

38. Lysophospholipase L1 (2-acylglycerophosphoglycerol, n-C16:0) (periplasm)
   1-Acyl-sn-glycero-3-phosphoglycerol (n-C16:0) + H2O → Glycerophosphoglycerol + H+ + Hexadecanoate (n-C16:0)  (periplasm)

39. Phospholipase A1 (phosphatidylethanolamine, n-C12:0) (periplasm)
   H2O + Phosphatidylethanolamine (didodecanoyl, n-C12:0) → 2-Acyl-sn-glycero-3-phosphoethanolamine (n-C12:0) + Dodecanoate (n-C12:0) + H+  (periplasm)

40. Phospholipase A1 (phosphatidylethanolamine, n-C14:0) (periplasm)
   H2O + Phosphatidylethanolamine (ditetradecanoyl, n-C14:0) → 2-Acyl-sn-glycero-3-phosphoethanolamine (n-C14:0) + H+ + Tetradecanoate (n-C14:0)  (periplasm)

41. Phospholipase A1 (phosphatidylethanolamine, n-C14:1) (periplasm)
   H2O + Phosphatidylethanolamine (ditetradec-7-enoyl, n-C14:1) → 2-Acyl-sn-glycero-3-phosphoethanolamine (n-C14:1) + H+ + Tetradecenoate (n-C14:1)  (periplasm)

42. Phospholipase A1 (phosphatidylethanolamine, n-C16:0) (periplasm), EC 3.1.1.32
   H2O + Phosphatidylethanolamine (dihexadecanoyl, n-C16:0) → 2-Acyl-sn-glycero-3-phosphoethanolamine (n-C16:0) + H+ + Hexadecanoate (n-C16:0)  (periplasm)

43. Phospholipase A1 (phosphatidylethanolamine, n-C16:1) (periplasm)
   H2O + Phosphatidylethanolamine (dihexadec-9enoyl, n-C16:1) → 2-Acyl-sn-glycero-3-phosphoethanolamine (n-C16:1) + H+ + Hexadecenoate (n-C16:1)  (periplasm)

44. Phospholipase A1 (phosphatidylethanolamine, n-C18:0) (periplasm), EC 3.1.1.32
   H2O + Phosphatidylethanolamine (dioctadecanoyl, n-C18:0) → 2-Acyl-sn-glycero-3-phosphoethanolamine (n-C18:0) + H+ + Octadecanoate (n-C18:0)  (periplasm)

45. Phospholipase A1 (phosphatidylethanolamine, n-C18:1) (periplasm)
   H2O + Phosphatidylethanolamine (dioctadec-11-enoyl, n-C18:1) → 2-Acyl-sn-glycero-3-phosphoethanolamine (n-C18:1) + H+ + Octadecenoate (n-C18:1)  (periplasm)

46. Phospholipase A1 (phosphatidylglycerol, n-C12:0) (periplasm)
   H2O + Phosphatidylglycerol (didodecanoyl, n-C12:0) → 2-Acyl-sn-glycero-3-phosphoglycerol (n-C12:0) + Dodecanoate (n-C12:0) + H+  (periplasm)

47. Phospholipase A1 (phosphatidylglycerol, n-C14:0) (periplasm)
   H2O + Phosphatidylglycerol (ditetradecanoyl, n-C14:0) → 2-Acyl-sn-glycero-3-phosphoglycerol (n-C14:0) + H+ + Tetradecanoate (n-C14:0)  (periplasm)

48. Phospholipase A1 (phosphatidylglycerol, n-C14:1) (periplasm)
   H2O + Phosphatidylglycerol (ditetradec-7-enoyl, n-C14:1) → 2-Acyl-sn-glycero-3-phosphoglycerol (n-C14:1) + H+ + Tetradecenoate (n-C14:1)  (periplasm)

49. Phospholipase A1 (phosphatidylglycerol, n-C16:1) (periplasm)
   H2O + Phosphatidylglycerol (dihexadec-9-enoyl, n-C16:1) → 2-Acyl-sn-glycero-3-phosphoglycerol (n-C16:1) + H+ + Hexadecenoate (n-C16:1)  (periplasm)

50. Phospholipase A1 (phosphatidylglycerol, n-C18:0) (periplasm)
   H2O + Phosphatidylglycerol (dioctadecanoyl, n-C18:0) → 2-Acyl-sn-glycero-3-phosphoglycerol (n-C18:0) + H+ + Octadecanoate (n-C18:0)  (periplasm)

51. Phospholipase A1 (phosphatidylglycerol, n-C18:1) (periplasm)
   H2O + Phosphatidylglycerol (dioctadec-11-enoyl, n-C18:1) → 2-Acyl-sn-glycero-3-phosphoglycerol (n-C18:1) + H+ + Octadecenoate (n-C18:1)  (periplasm)

Subsystem: Glycerophospholipid metabolism